Fatty acid biosynthesis in Lysinibacillus odysseyi 34hs-1 = NBRC 100172

Class: Lipid metabolism. Proteins placed by automatic annotation (unreviewed entries).

Member: beta-ketoacyl-[acyl-carrier-protein] synthase III (EC 2.3.1.180); branched-chain beta-ketoacyl-[acyl-carrier-protein] synthase (EC 2.3.1.300). Genes: fabH (CD32_14195, A0A0A3JA06)
  malonyl-[ACP] + acetyl-CoA + H(+) = 3-oxobutanoyl-[ACP] + CO2 + CoA [RHEA:12080]
  2-methylpropanoyl-CoA + malonyl-[ACP] + H(+) = 4-methyl-3-oxopentanoyl-[ACP] + CO2 + CoA [RHEA:42268]
  butanoyl-CoA + malonyl-[ACP] + H(+) = 3-oxohexanoyl-[ACP] + CO2 + CoA [RHEA:42248]
  3-methylbutanoyl-CoA + malonyl-[ACP] + H(+) = 5-methyl-3-oxohexanoyl-[ACP] + CO2 + CoA [RHEA:42272]
  hexanoyl-CoA + malonyl-[ACP] + H(+) = 3-oxooctanoyl-[ACP] + CO2 + CoA [RHEA:42256]
  propanoyl-CoA + malonyl-[ACP] + H(+) = 3-oxopentanoyl-[ACP] + CO2 + CoA [RHEA:42244]
  (2S)-2-methylbutanoyl-CoA + malonyl-[ACP] + H(+) = (4S)-4-methyl-3-oxohexanoyl-[ACP] + CO2 + CoA [RHEA:42276]
  pentanoyl-CoA + malonyl-[ACP] + H(+) = 3-oxoheptanoyl-[ACP] + CO2 + CoA [RHEA:42252]
  heptanoyl-CoA + malonyl-[ACP] + H(+) = 3-oxononanoyl-[ACP] + CO2 + CoA [RHEA:42260]
Member: 3-oxoacyl-[acyl-carrier-protein] reductase (EC 1.1.1.100). Genes: CD32_03220 (A0A0A3IS79)
  a (3R)-hydroxyacyl-[ACP] + NADP(+) = a 3-oxoacyl-[ACP] + NADPH + H(+) [RHEA:17397]
Member: beta-ketoacyl-[acyl-carrier-protein] synthase I (EC 2.3.1.41); beta-ketoacyl-[acyl-carrier-protein] synthase II (EC 2.3.1.179). Genes: CD32_14200 (A0A0A3IM21)
  a fatty acyl-[ACP] + malonyl-[ACP] + H(+) = a 3-oxoacyl-[ACP] + holo-[ACP] + CO2 [RHEA:22836]
  (9Z)-hexadecenoyl-[ACP] + malonyl-[ACP] + H(+) = 3-oxo-(11Z)-octadecenoyl-[ACP] + holo-[ACP] + CO2 [RHEA:55040]
Other members. Genes: CD32_19850 (A0A0A3IDQ7), acpP (CD32_03215, A0A0A3IVT6)
